AGORA2 Fusobacterium gonidiaformans 3 1 5R: Fatty acid oxidation
Organism: Fusobacterium gonidiaformans 3 1 5R
9 reactions and 6 genes.

reaction | equation | compartment | EC | gene rule | PMID
acetyl-CoA C-acyltransferase (butanoyl-CoA) (r) | Acetyl-CoA + Butanoyl-CoA ⇌ 3-Oxohexanoyl-CoA + Coenzyme A | cytosol | 2.3.1.16 | 469605.3.peg.778 or 469605.3.peg.778 | -
acetyl-CoA C-acyltransferase (hexanoyl-CoA) (r) | Acetyl-CoA + Hexanoyl-CoA (n-C6:0CoA) ⇌ 3-Oxooctanoyl-CoA + Coenzyme A | cytosol | 2.3.1.16 | 469605.3.peg.778 | -
acetyl-CoA C-acyltransferase (octanoyl-CoA) (r) | Acetyl-CoA + Octanoyl-CoA (n-C8:0CoA) ⇌ 3-Oxodecanoyl-CoA + Coenzyme A | cytosol | 2.3.1.16 | 469605.3.peg.778 | -
acetyl-CoA C-acyltransferase (decanoyl-CoA) (r) | Acetyl-CoA + Decanoyl-CoA (n-C10:0CoA) ⇌ 3-Oxododecanoyl-CoA + Coenzyme A | cytosol | 2.3.1.16 | 469605.3.peg.778 | -
acetyl-CoA C-acyltransferase (dodecanoyl-CoA) (r) | Acetyl-CoA + Dodecanoyl-CoA (n-C12:0CoA) ⇌ 3-Oxotetradecanoyl-CoA + Coenzyme A | cytosol | 2.3.1.16 | 469605.3.peg.778 | -
acetyl-CoA C-acyltransferase (tetradecanoyl-CoA) (r) | Acetyl-CoA + Tetradecanoyl-CoA (n-C14:0CoA) ⇌ 3-oxopalmitoyl-CoA(4-) + Coenzyme A | cytosol | 2.3.1.16 | 469605.3.peg.778 | -
Acetyl Coenzyme A Carboxylase | Acetyl-CoA + ATP + Bicarbonate → ADP + proton + Malonyl-CoA + hydrogenphosphate | cytosol | 6.4.1.2 | 469605.3.peg.27 | -
Malonyl Coenzyme A-Acp Transacylase | acyl carrier protein + Malonyl-CoA ⇌ Coenzyme A + Malonyl-[acyl-carrier protein] | cytosol | 2.3.1.85 | 469605.3.peg.981 | -
Acetyl Coenzyme A Acp Transacylase | acyl carrier protein + Acetyl-CoA ⇌ Acetyl-ACP + Coenzyme A | cytosol | 2.3.1.38 | (469605.3.peg.652 and 469605.3.peg.980) or (469605.3.peg.980 and 469605.3.peg.983) | -